PlantSEED subsystem: Thiamin biosynthesis

Organism: Manihot esculenta. PlantSEED functional roles with their genes and reactions; genes were assigned by protein similarity to curated Arabidopsis enzymes.

Hydroxymethylpyrimidine kinase (EC 2.7.1.49)
  genes: cassava4.1_004678m
  ATP + Toxopyrimidine <=> ADP + H+ + 4-Amino-5-phosphomethyl-2-methylpyrimidine
Hydroxyethylthiazole kinase (EC 2.7.1.50)
  genes: cassava4.1_013454m, cassava4.1_013566m
  ATP + 4-Methyl-5--2-hydroxyethyl-thiazole <=> ADP + H+ + 4-Methyl-5--2-phosphoethyl-thiazole
Thiamin-phosphate pyrophosphorylase (EC 2.5.1.3)
  genes: cassava4.1_004678m
  H+ + 4-Methyl-5--2-phosphoethyl-thiazole + 4-Amino-2-methyl-5-diphosphomethylpyrimidine <=> PPi + Thiamine phosphate
  ADP + 4-Amino-2-methyl-5-diphosphomethylpyrimidine => ATP + 4-Amino-5-phosphomethyl-2-methylpyrimidine
Thiamin pyrophosphokinase (EC 2.7.6.2)
  genes: cassava4.1_013121m, cassava4.1_014470m
  ATP + Thiamin <=> AMP + TPP
Hydroxymethylpyrimidine phosphate kinase ThiD (EC 2.7.4.7)
  genes: cassava4.1_004678m
  ADP + 4-Amino-2-methyl-5-diphosphomethylpyrimidine => ATP + 4-Amino-5-phosphomethyl-2-methylpyrimidine
Hydroxymethylpyrimidine phosphate synthase ThiC (EC 4.1.99.17)
  genes: cassava4.1_003348m, cassava4.1_003360m
  S-Adenosyl-L-methionine + AIR => Formate + L-Methionine + 2 H+ + CO + 4-Amino-5-phosphomethyl-2-methylpyrimidine + 5'-Deoxyadenosine
Thiazole biosynthetic enzyme Thi4
  genes: cassava4.1_010620m
  H2O + 2-carboxylate-4-methyl-5-beta-(ethyl adenosine 5-diphosphate) thiazole => CO2 + AMP + H+ + 4-Methyl-5--2-phosphoethyl-thiazole
  NAD + Glycine + L-Cysteine => 3 H2O + L-Alanine + Nicotinamide + 2-carboxylate-4-methyl-5-beta-(ethyl adenosine 5-diphosphate) thiazole

Class: Cofactors

MetaCyc pathways covered: 4-amino-2-methyl-5-diphosphomethylpyrimidine biosynthesis; thiamine diphosphate biosynthesis IV (eukaryotes); thiazole biosynthesis III (eukaryotes); hydroxymethylpyrimidine salvage